Lipoprotein biosynthesis (diacylglyceryl transfer) in Methylobrevis pamukkalensis

Class: Protein modification. Proteins placed by automatic annotation (unreviewed entries).

Member: phosphatidylglycerol--prolipoprotein diacylglyceryl transferase (EC 2.5.1.145). Genes: lgt (A6302_01182, A0A1E3H592)
  L-cysteinyl-[prolipoprotein] + a 1,2-diacyl-sn-glycero-3-phospho-(1'-sn-glycerol) = an S-1,2-diacyl-sn-glyceryl-L-cysteinyl-[prolipoprotein] + sn-glycerol 1-phosphate + H(+) [RHEA:56712]
